Pyruvate metabolism in Methyloceanibacter methanicus R 67174
Subsystem of EMBL GEMs Methyloceanibacter methanicus R 67174, a genome-scale metabolic model of Methyloceanibacter methanicus R 67174. It holds 5 reactions and 6 genes.
The model file names no subsystems; reactions are grouped by the subsystem or pathway that their identifiers have in BiGG, VMH, KEGG or MetaCyc, so a group may be only a fragment of its pathway.

- Acetate + ATP <=> Acetyl phosphate + ADP in the cytosol. Acetate kinase (EC 2.7.2.15), encoded by WP_069435964.1 or WP_069436264.1.
- Acetyl-CoA + Phosphate <=> Acetyl phosphate + CoA in the cytosol. Phosphotransacetylase (EC 2.3.1.8), encoded by WP_069435963.1.
- Acetate + ATP + CoA => Acetyl-CoA + AMP + Diphosphate in the cytosol. Acetyl-CoA synthetase (EC 6.2.1.1), encoded by WP_069435977.1.
- Acetaldehyde + H+ + NADH => Ethanol + NAD+ in the cytosol. Alcohol dehydrogenase  reverse rxn  acetaldehyde   ethanol (EC 1.1.1.71), encoded by WP_069437055.1 or WP_069437370.1.
- Ethanol + NAD+ <=> Acetaldehyde + H+ + NADH in the cytosol. Alcohol dehydrogenase (ethanol) (EC 1.1.1.71), encoded by WP_069437055.1 or WP_069437370.1.